Tricarboxylic acid cycle in Balaenoptera physalus

Class: Carbohydrate metabolism. Proteins placed by automatic annotation (unreviewed entries).

Sub-pathway: isocitrate from oxaloacetate
Step 1 of 2: citrate synthase (unknown stereospecificity) (EC 2.3.3.16); citrate (Si)-synthase (EC 2.3.3.1). Genes: E2I00_005378 (A0A643CAT3)
  oxaloacetate + acetyl-CoA + H2O = citrate + CoA + H(+) [RHEA:16845]

Sub-pathway: succinyl-CoA from 2-oxoglutarate (dehydrogenase route)
Step 1 of 1: dihydrolipoyllysine-residue succinyltransferase (EC 2.3.1.61). Genes: E2I00_019710 (A0A643CBI1)
  N(6)-[(R)-dihydrolipoyl]-L-lysyl-[protein] + succinyl-CoA = N(6)-[(R)-S(8)-succinyldihydrolipoyl]-L-lysyl-[protein] + CoA [RHEA:15213]

Sub-pathway: succinate from succinyl-CoA (ligase route)
Step 1 of 1: succinate--CoA ligase (ADP-forming) (EC 6.2.1.5); succinate--CoA ligase (GDP-forming) (EC 6.2.1.4). Genes: SUCLG1 (E2I00_012478, A0A6A1Q436)
  succinate + ATP + CoA = succinyl-CoA + ADP + phosphate [RHEA:17661]
  GTP + succinate + CoA = succinyl-CoA + GDP + phosphate [RHEA:22120]

Sub-pathway: fumarate from succinate (eukaryal route)
Step 1 of 1: succinate dehydrogenase (EC 1.3.5.1). Genes: SDHB (Q0QEX8)
  a quinone + succinate = fumarate + a quinol [RHEA:40523]
  (R)-malate + a quinone = enol-oxaloacetate + a quinol [RHEA:79827]
  (S)-malate + a quinone = enol-oxaloacetate + a quinol [RHEA:79831]
Step 1 of 1: succinate dehydrogenase (EC 1.3.5.1). Genes: E2I00_013692 (A0A6A1Q3X6)
  a quinone + succinate = fumarate + a quinol [RHEA:40523]
  (S)-malate + a quinone = enol-oxaloacetate + a quinol [RHEA:79831]
  (R)-malate + a quinone = enol-oxaloacetate + a quinol [RHEA:79827]
Step 1 of 1: succinate dehydrogenase (EC 1.3.5.1). Genes: SDHA (Q0QF03)
  a quinone + succinate = fumarate + a quinol [RHEA:40523]
  (S)-malate + a quinone = enol-oxaloacetate + a quinol [RHEA:79831]
  (R)-malate + a quinone = enol-oxaloacetate + a quinol [RHEA:79827]
  a ubiquinone + succinate = a ubiquinol + fumarate [RHEA:13713]
Step 1 of 1: succinate dehydrogenase (EC 1.3.5.1). Genes: E2I00_009292 (A0A643BPX5)
  (R)-malate + a quinone = enol-oxaloacetate + a quinol [RHEA:79827]
  (S)-malate + a quinone = enol-oxaloacetate + a quinol [RHEA:79831]
  a ubiquinone + succinate = a ubiquinol + fumarate [RHEA:13713]

Sub-pathway: (S)-malate from fumarate
Step 1 of 1: fumarate hydratase (EC 4.2.1.2). Genes: E2I00_005125 (A0A643BQB1)
  (S)-malate = fumarate + H2O [RHEA:12460]

Not placed at a step:
Other members. Genes: E2I00_001990 (A0A643CJ05), E2I00_009778 (A0A6A1Q8D5)
